urate conversion to allantoin I

Organism: Ricinus communis
Source: CastorbeanCyc enzyme list, placed on PMN pathways by enzyme name (computationally predicted pathway/genome database)

Reaction steps:
1. urate + dioxygen + H2O => (S)-5-hydroxyisourate + hydrogen peroxide (EC 1.7.3.3; URATE-OXIDASE-RXN)
   enzyme: urate hydroxylase, encoded by 30184.T000021
   enzyme: factor-independent urate hydroxylase, encoded by 40904.T000001
2. (S)-5-hydroxyisourate + H2O => (S)-2-oxo-4-hydroxy-4-carboxy-5-ureidoimidazoline + H+ (EC 3.5.2.17; 3.5.2.17-RXN)
   enzyme: 5-hydroxyisourate hydrolase, encoded by 29986.T000020, 29709.T000066
3. H+ + (S)-2-oxo-4-hydroxy-4-carboxy-5-ureidoimidazoline => (S)-(+)-allantoin + CO2 (EC 4.1.1.97; RXN-6201)
   enzyme: 5-hydroxy-2-oxo-4-ureido-2,5-dihydro-1H imidazole-5-carboxylate decarboxylase, encoded by 29709.T000066

Genes (4): 30184.T000021, 40904.T000001, 29986.T000020, 29709.T000066

Identifier: PWY-5691
Pathway class: Urate Degradation
Linked pathways: (S)-(+)-allantoin -> Allantoin Degradation
Evidence in the reference record: computational, experimental
References: PMID 1998721

Summary (from the reference record of this pathway):
The purine degradation pathway plays an important role in nitrogen metabolism in most organisms. The final product of de novo purine biosynthesis, IMP, is degraded through sequential enzymatic steps into urate, which contains a high level of nitrogen [PMID 11891236] (see purine nucleotides degradation I (plants)). In most organisms, including some bacteria, plants, and certain animals, urate is metabolized via a common pathway, producing the stereospecific form (S)-(+)-allantoin as the final product [PMID 16317038]. Some organisms that are not able to degrade urate include humans, apes, birds and reptiles [PMID 16462750]. It has previously been thought that allantoin is formed from urate in a single step, catalyzed by sepiapterin reductase. However, it is now established that the process involves three different enzymes [PMID 16462750]. In the first step of the pathway factor-independent urate hydroxylase catalyzes the conversion of urate to 5-hydroxyisourate. 5-hydroxyisourate is relatively unstable, and indeed decomposes in vitro to yield allantoin. However, this spontaneous reaction is unlikely to be physiologically relevant, because spontaneous decomposition yields racemic allantoin, while organisms contain mostly the (S)-(+)-allantoin enantiomer. An enzyme that catalyzes the hydrolysis of the N1-C6 bond of 5-hydroxyisourate, forming 2-oxo-4-hydroxy-4-carboxy-5-ureidoimidazoline, has been discovered and isolated from Glycine max [PMID 10567345]. An enzyme that catalyzes the decarboxylation of 2-oxo-4-hydroxy-4-carboxy-5-ureidoimidazoline to (S)-(+)-allantoin was first discovered in mouse [PMID 16462750] and later purified from Arabidopsis thaliana col[PMID 20167108, 20511299] and Bacillus subtilis [PMID 17567580]. This pathway is part of various metaboilc processes, including both degradative pathways, such as the degradation of purines to glyoxylate and urea or ammonia, and biosynthetic pathways, such as the plant biosynthesis of ureides, which is part of the mechanism used by tropical legumes to trasport the nitrogen fixed by their bacterial symbionts in the root nodules to the rest of the plant (see ureide biosynthesis).
